A KEGG organism pathway
Organism: Contarinia nasturtii (swede midge) (Eukaryotes > Animals > Insects > Diptera)
The steps and any description are KEGG's general ones. This genome's genes are matched to them by orthology.

Reactions
- Ammonia => L-Glutamine. ATP + L-Glutamate + Ammonia <=> ADP + Orthophosphate + L-Glutamine (R00253, EC 6.3.1.2). Catalysed by glutamine synthetase: Gs1 (116337977), 116349107, Gs2 (116341874).
- L-Glutamate <=> Ammonia. L-Glutamate + NAD+ + H2O <=> 2-Oxoglutarate + Ammonia + NADH + H+ (R00243, EC 1.4.1.3). Catalysed by glutamate dehydrogenase (NAD(P)+): bb8 (116338866).
- L-Glutamate <=> Ammonia. L-Glutamate + NADP+ + H2O <=> 2-Oxoglutarate + Ammonia + NADPH + H+ (R00248, EC 1.4.1.3). Catalysed by glutamate dehydrogenase (NAD(P)+): bb8.
- L-Glutamine => L-Glutamate. 2 L-Glutamate + NAD+ <=> L-Glutamine + 2-Oxoglutarate + NADH + H+ (R00093, EC 1.4.1.14). Catalysed by glutamate synthase (NADH): 116345940.
- CO2 => HCO3-. HCO3- + H+ <=> CO2 + H2O (R10092, EC 4.2.1.1). Catalysed by carbonic anhydrase: 116345514, CAH1 (116338137), 116338539, 116350246, 116350294, 116350400, 116351571; carbonic anhydrase: CAHbeta (116344922).
- HCO3- + Cyanate => Carbamate. Cyanate + H+ + HCO3- <=> CO2 + Carbamate (R03546, EC 4.2.1.104). Catalysed by cyanate lyase: 116352431.

This pathway is Nitrogen metabolism - Contarinia nasturtii (swede midge).
KEGG pathway cns00910
Class: Metabolism > Energy metabolism

The biological process of the nitrogen cycle is a complex interplay among different microorganisms catalyzing different reactions, where nitrogen is found in various oxidation states ranging from +5 in nitrate to -3 in ammonia. The core nitrogen cycle involves four reduction pathways and two oxidation pathways. Nitrogen fixation is the process of reducing atmospheric molecular nitrogen to ammonia, a biologically useful reduced form incorporated into amino acids and other vital compounds. The ability of fixing atmospheric nitrogen by the nitrogenase enzyme complex is present in restricted prokaryotes (diazotrophs). The other reduction pathways are assimilatory nitrate reduction and dissimilatory nitrate reduction both for conversion to ammonia, and denitrification. Denitrification is a respiration in which nitrate or nitrite is reduced as a terminal electron acceptor under low oxygen or anoxic conditions, producing gaseous nitrogen compounds (N2, NO and N2O) to the atmosphere. The two oxidation pathways are nitrification and anaerobic ammonium oxidation (anammox). Nitrification is the oxidation of ammonia (NH3) with oxygen into nitrite followed by the oxidation of nitrite into nitrate. The first step is performed by ammonia-oxidizing microorganisms (e.g., Nitrosomonas and Nitrosococcus) and the second step by nitrite-oxidizing microorganisms (e.g., Nitrobacter). Anammox is a biochemical process of oxidizing ammonium (NH4+) into dinitrogen gas (N2) using nitrite as an electron acceptor. It occurs in the anammoxosome, a membrane bound compartment inside the cytoplasm, of anammox bacteria (e.g., Planctomycetes).
